Organism: Capsaspora owczarzaki ATCC 30864. Proteins placed by automatic annotation (unreviewed entries).

Sub-pathway: 7,8-dihydrofolate from 2-amino-4-hydroxy-6-hydroxymethyl-7,8-dihydropteridine diphosphate and 4-aminobenzoate
Step 1 of 2: dihydropteroate synthase (EC 2.5.1.15); 2-amino-4-hydroxy-6-hydroxymethyldihydropteridine diphosphokinase (EC 2.7.6.3). Genes: CAOG_000086 (A0A0D2VFC6)
  (7,8-dihydropterin-6-yl)methyl diphosphate + 4-aminobenzoate = 7,8-dihydropteroate + diphosphate [RHEA:19949]
  6-hydroxymethyl-7,8-dihydropterin + ATP = (7,8-dihydropterin-6-yl)methyl diphosphate + AMP + H(+) [RHEA:11412]

Not placed at a step:
Other members. Genes: CAOG_003970 (A0A0D2WQG5)

Pathway: tetrahydrofolate biosynthesis (cofactor biosynthesis) in Capsaspora owczarzaki ATCC 30864.
